Target: A6KCQ5
Organism: Rattus norvegicus (translated from human by orthology)
Evidence: text mining, prediction, high-throughput screens or automatic expansion of pathway diagrams; not curated as such by hand
Identifier: A6KCQ5

Text-mined or predicted regulation:
Transcription factors without a cited paper, each regulates transcription of A6KCQ5: A0A8I5ZMQ8, Egr1, Foxa1 [PAZAR, DoRothEA confidence D]; E2f2 [RegNetwork, TRED, DoRothEA confidence D]